MapMan bin: 24 > 2 > 3 > 3 > 1
Species: Solanum tuberosum
Database: MapMan bin assignment (Mercator4 v7, UniTato)
Identifier: 24.2.3.3.1
Parent bin: Solute transport > carrier-mediated transport > APC-type transporter superfamily > NCS-2-type transporter activities

Genes assigned to this bin (2):
- Soltu.DM.03G024780
- Soltu.DM.06G010890
